Selenocompound metabolism - Campylobacter corcagiensis
KEGG pathway ccor00450
Organism: Campylobacter corcagiensis (Prokaryotes > Bacteria > Campylobacterota > Campylobacter)
Projected from a reference pathway through KEGG orthologs, so not all of it need apply to this organism.
Class: Metabolism > Metabolism of other amino acids

Reactions
* Hydrogen selenide => Selenophosphoric acid. ATP + Hydrogen selenide + H2O <=> AMP + Selenophosphoric acid + Orthophosphate (R03595, EC 2.7.9.3). Catalysed by selenide, water dikinase: selD (CCORG_1469).
* L-Seryl-tRNA(Sec) + Selenophosphoric acid => L-Selenocysteinyl-tRNA(Sec). L-Seryl-tRNA(Sec) + Selenophosphoric acid <=> L-Selenocysteinyl-tRNA(Sec) + Orthophosphate (R08219, EC 2.9.1.1). Catalysed by L-seryl-tRNA(Ser) seleniumtransferase: selA (CCORG_1536).
* Selenate => Adenylyl selenate. ATP + Selenate <=> Diphosphate + Adenylyl selenate (R04929, EC 2.7.7.4). Catalysed by sulfate adenylyltransferase: sat (CCORG_1319).
* L-Selenomethionine => Selenomethionyl-tRNA(Met). ATP + L-Selenomethionine + tRNA(Met) <=> AMP + Diphosphate + Selenomethionyl-tRNA(Met) (R04773, EC 6.1.1.10). Catalysed by methionyl-tRNA synthetase: metS (CCORG_1104).
* Selenite => Hydrogen selenide. Hydrogen selenide + 3 NADP+ + 3 H2O <=> Selenite + 3 NADPH + 5 H+ (R03596, EC 1.8.1.9). Catalysed by thioredoxin reductase (NADPH): CCORG_0629, trxB (CCORG_0135).
* Methylselenic acid => Methaneselenol. 2 NADPH + 2 H+ + Methylselenic acid <=> 2 NADP+ + 2 H2O + Methaneselenol (R09372, EC 1.8.1.9). Catalysed by thioredoxin reductase (NADPH): CCORG_0629, trxB.
